Gluconeogenesis in Penicillium expansum

Class: Carbohydrate biosynthesis. Proteins placed by automatic annotation (unreviewed entries).

Member: triose-phosphate isomerase (EC 5.3.1.1). Genes: PEX2_018850 (A0A0A2IEJ1), PEX2_033620 (A0A0A2IMR0)
  D-glyceraldehyde 3-phosphate = dihydroxyacetone phosphate [RHEA:18585]
Member: phosphoenolpyruvate carboxykinase (ATP) (EC 4.1.1.49). Genes: PEX2_015000 (A0A0A2IDC2)
  oxaloacetate + ATP = phosphoenolpyruvate + ADP + CO2 [RHEA:18617]
Member: pyruvate carboxylase (EC 6.4.1.1). Genes: PEX2_034610 (A0A0A2JNU1)
  hydrogencarbonate + pyruvate + ATP = oxaloacetate + ADP + phosphate + H(+) [RHEA:20844]
